Entner-Doudoroff pathway in Palleronia salina

Class: Carbohydrate metabolism. Proteins placed by automatic annotation (unreviewed entries).

Member: phosphogluconate dehydratase (EC 4.2.1.12). Genes: edd (SAMN04488012_101547, A0A1M6BMF5)
  6-phospho-D-gluconate = 2-dehydro-3-deoxy-6-phospho-D-gluconate + H2O [RHEA:17277]
